ACAA1: predicted functional interactions
Reactome functional interaction network. Organism: Homo sapiens.

ACAA1 has a predicted functional interaction (classifier score) with ACAA2 (0.92), ACOX1 (0.98), ECHS1 (0.88), EHHADH (0.89).